L-histidine biosynthesis in Streptomyces alboflavus

Class: Amino-acid biosynthesis. Proteins placed by automatic annotation (unreviewed entries).

Sub-pathway: L-histidine from 5-phospho-alpha-D-ribose 1-diphosphate
Step 1 of 9: ATP phosphoribosyltransferase (EC 2.4.2.17). Genes: hisG (SMD44_01470, A0A1Z1W6R3)
  1-(5-phospho-beta-D-ribosyl)-ATP + diphosphate = 5-phospho-alpha-D-ribose 1-diphosphate + ATP [RHEA:18473]
Step 2 of 9: phosphoribosyl-ATP diphosphatase (EC 3.6.1.31). Genes: hisE (SMD44_01471, A0A1Z1W6P8)
  1-(5-phospho-beta-D-ribosyl)-ATP + H2O = 1-(5-phospho-beta-D-ribosyl)-5'-AMP + diphosphate + H(+) [RHEA:22828]
Step 3 of 9: phosphoribosyl-AMP cyclohydrolase (EC 3.5.4.19); phosphoribosyl-ATP diphosphatase (EC 3.6.1.31). Genes: hisI (SMD44_02242, A0A1Z1W8T1)
  1-(5-phospho-beta-D-ribosyl)-5'-AMP + H2O = 1-(5-phospho-beta-D-ribosyl)-5-[(5-phospho-beta-D-ribosylamino)methylideneamino]imidazole-4-carboxamide [RHEA:20049]
  1-(5-phospho-beta-D-ribosyl)-ATP + H2O = 1-(5-phospho-beta-D-ribosyl)-5'-AMP + diphosphate + H(+) [RHEA:22828]
Step 4 of 9: 1-(5-phosphoribosyl)-5-[(5-phosphoribosylamino)methylideneamino]imidazole-4-carboxamide isomerase (EC 5.3.1.16); phosphoribosylanthranilate isomerase (EC 5.3.1.24). Genes: trpF (SMD44_02249, A0A1Z1W8U5)
  1-(5-phospho-beta-D-ribosyl)-5-[(5-phospho-beta-D-ribosylamino)methylideneamino]imidazole-4-carboxamide = 5-[(5-phospho-1-deoxy-D-ribulos-1-ylimino)methylamino]-1-(5-phospho-beta-D-ribosyl)imidazole-4-carboxamide [RHEA:15469]
  N-(5-phospho-beta-D-ribosyl)anthranilate = 1-(2-carboxyphenylamino)-1-deoxy-D-ribulose 5-phosphate [RHEA:21540]
Step 5 of 9: imidazole glycerol-phosphate synthase (EC 4.3.2.10). Genes: hisF (SMD44_02247, A0A1Z1W8P7)
  5-[(5-phospho-1-deoxy-D-ribulos-1-ylimino)methylamino]-1-(5-phospho-beta-D-ribosyl)imidazole-4-carboxamide + L-glutamine = D-erythro-1-(imidazol-4-yl)glycerol 3-phosphate + 5-amino-1-(5-phospho-beta-D-ribosyl)imidazole-4-carboxamide + L-glutamate + H(+) [RHEA:24793]
Step 5 of 9: imidazole glycerol-phosphate synthase (EC 4.3.2.10); glutaminase (EC 3.5.1.2). Genes: hisH (SMD44_02250, A0A1Z1W8V1)
  5-[(5-phospho-1-deoxy-D-ribulos-1-ylimino)methylamino]-1-(5-phospho-beta-D-ribosyl)imidazole-4-carboxamide + L-glutamine = D-erythro-1-(imidazol-4-yl)glycerol 3-phosphate + 5-amino-1-(5-phospho-beta-D-ribosyl)imidazole-4-carboxamide + L-glutamate + H(+) [RHEA:24793]
  L-glutamine + H2O = L-glutamate + NH4(+) [RHEA:15889]
Step 6 of 9: imidazoleglycerol-phosphate dehydratase (EC 4.2.1.19). Genes: hisB (SMD44_02252, A0A1Z1W8U1)
  D-erythro-1-(imidazol-4-yl)glycerol 3-phosphate = 3-(imidazol-4-yl)-2-oxopropyl phosphate + H2O [RHEA:11040]
Step 7 of 9: histidinol-phosphate transaminase (EC 2.6.1.9). Genes: hisC (SMD44_02253, A0A1Z1W8X3)
  L-histidinol phosphate + 2-oxoglutarate = 3-(imidazol-4-yl)-2-oxopropyl phosphate + L-glutamate [RHEA:23744]
Step 8 of 9: histidinol-phosphatase (EC 3.1.3.15). Genes: hisN (SMD44_05784, A0A1Z1WIP0)
  L-histidinol phosphate + H2O = L-histidinol + phosphate [RHEA:14465]
Step 9 of 9: histidinol dehydrogenase (EC 1.1.1.23). Genes: hisD (SMD44_02254, A0A1Z1W8X6)
  L-histidinol + 2 NAD(+) + H2O = L-histidine + 2 NADH + 3 H(+) [RHEA:20641]
